# Palb2
Organism: Mus musculus (translated from human by orthology)
Evidence: text mining, prediction, high-throughput screens or automatic expansion of pathway diagrams; not curated as such by hand
Identifier: Q3U0P1
Protein name: Partner and localizer of BRCA2

Text-mined or predicted regulation:
1. Rbbp8 (DNA endonuclease RBBP8) acts on Palb2 [REACH; PMID 28858227]
2. Transcription factors without a cited paper, each regulates transcription of Palb2: Cebpa [PAZAR, DoRothEA confidence D]; E2f1, E2f2 [RegNetwork, TRED, DoRothEA confidence D]; Smarca4, Srf, Stat1 [ENCODE-proximal]
3. Phosphorylation at Ser61 by Atr [REACH, Sparser; PMID 28089683, 33169439, 34301763]; Atm [REACH; PMID 28089683]
4. Phosphorylation at Ser64 by Rbbp8 [REACH; PMID 28858227]; Atr [REACH; PMID 33169439]